# Cationic antimicrobial peptide (CAMP) resistance - Roseiflexus castenholzii
KEGG pathway rca01503
Organism: Roseiflexus castenholzii (Prokaryotes > Bacteria > Chloroflexota > Roseiflexus)
Projected from a reference pathway through KEGG orthologs, so not all of it need apply to this organism.
Class: Human Diseases > Drug resistance: antimicrobial

## Genes
* Rcas_4170: acriflavin resistance protein [K18138]
